One subsystem of EMBL GEMs Pseudohongiella acticola KCTC 42131, a genome-scale metabolic model of Pseudohongiella acticola KCTC 42131: 143 reactions and 131 genes.
The model file names no subsystems; reactions are grouped by the subsystem or pathway that their identifiers have in BiGG, VMH, KEGG or MetaCyc, so a group may be only a fragment of its pathway.

1. 4-aminobenzoate synthase, EC 4.1.3.38
   4-amino-4-deoxychorismate -> 4-Aminobenzoate + H+ + Pyruvate  (cytosol)
   Genes: WP_070115516.1 or WP_083264237.1

2. Dihydropteroate synthase, EC 2.5.1.15
   4-Aminobenzoate + 6-hydroxymethyl-dihydropterin pyrophosphate -> Dihydropteroate + Diphosphate  (cytosol)
   Genes: WP_083264534.1

3. Dihydrofolate synthase, EC 6.3.2.17
   ATP + Dihydropteroate + L-Glutamate -> ADP + 7,8-Dihydrofolate + H+ + Phosphate  (cytosol)
   Genes: WP_070118711.1

4. Dihydrofolate reductase, EC 1.5.1.3
   7,8-Dihydrofolate + H+ + NADPH <-> NADP+ + 5,6,7,8-Tetrahydrofolate  (cytosol)
   Genes: WP_070117507.1

5. 1-deoxy-D-xylulose 5-phosphate synthase, EC 2.2.1.7
   Glyceraldehyde 3-phosphate + H+ + Pyruvate -> CO2 + 1-deoxy-D-xylulose 5-phosphate  (cytosol)
   Genes: WP_070116282.1

6. 1-deoxy-D-xylulose reductoisomerase, EC 1.1.1.267
   1-deoxy-D-xylulose 5-phosphate + H+ + NADPH -> 2-C-methyl-D-erythritol 4-phosphate + NADP+  (cytosol)
   Genes: WP_070115416.1

7. 2-C-methyl-D-erythritol 4-phosphate cytidylyltransferase, EC 2.7.7.60
   2-C-methyl-D-erythritol 4-phosphate + CTP + H+ -> 4-(cytidine 5'-diphospho)-2-C-methyl-D-erythritol + Diphosphate  (cytosol)
   Genes: WP_070115429.1

8. 4-(cytidine 5'-diphospho)-2-C-methyl-D-erythritol kinase, EC 2.7.1.148
   4-(cytidine 5'-diphospho)-2-C-methyl-D-erythritol + ATP -> 2-phospho-4-(cytidine 5'-diphospho)-2-C-methyl-D-erythritol + ADP + H+  (cytosol)
   Genes: WP_070116264.1

9. 2-C-methyl-D-erythritol 2,4-cyclodiphosphate synthase, EC 4.6.1.12
   2-phospho-4-(cytidine 5'-diphospho)-2-C-methyl-D-erythritol -> 2-C-methyl-D-erythritol 2,4-cyclodiphosphate + CMP  (cytosol)
   Genes: WP_070118030.1

10. 2C-methyl-D-erythritol 2,4 cyclodiphosphate dehydratase
   2-C-methyl-D-erythritol 2,4-cyclodiphosphate + NADH -> 1-hydroxy-2-methyl-2-(E)-butenyl 4-diphosphate + H2O + NAD+  (cytosol)
   Genes: WP_070115836.1

11. 1-hydroxy-2-methyl-2-(E)-butenyl 4-diphosphate reductase (dmpp), EC 1.17.1.2
   H+ + 1-hydroxy-2-methyl-2-(E)-butenyl 4-diphosphate + NADH -> Dimethylallyl diphosphate + H2O + NAD+  (cytosol)
   Genes: WP_070115624.1 or WP_070115916.1

12. Dimethylallyltranstransferase, EC 2.5.1.1
   Dimethylallyl diphosphate + Isopentenyl diphosphate -> Geranyl diphosphate + Diphosphate  (cytosol)
   Genes: WP_083264588.1

13. Geranyltranstransferase, EC 2.5.1.10
   Geranyl diphosphate + Isopentenyl diphosphate -> Farnesyl diphosphate + Diphosphate  (cytosol)
   Genes: WP_083264588.1

14. Heme O synthase, EC 2.5.1.-
   Farnesyl diphosphate + H2O + Protoheme -> Heme O + Diphosphate  (cytosol)
   Genes: WP_083264477.1

15. Octaprenyl pyrophosphate synthase, EC 2.5.1.90
   Farnesyl diphosphate + 5 Isopentenyl diphosphate -> All-trans-Octaprenyl diphosphate + 5 Diphosphate  (cytosol)
   Genes: WP_070118875.1

16. 1,4-dihydroxy-2-naphthoate octaprenyltransferase, EC 2.5.1.74
   1,4-Dihydroxy-2-naphthoate + H+ + All-trans-Octaprenyl diphosphate -> 2-Demethylmenaquinol 8 + CO2 + Diphosphate  (cytosol)

17. S-adenosylmethione:2-demthylmenaquinole methyltransferase (menaquinone 8), EC 2.1.1.163
   2-Demethylmenaquinol 8 + S-Adenosyl-L-methionine -> S-Adenosyl-L-homocysteine + H+ + Menaquinol 8  (cytosol)
   Genes: WP_070117849.1

18. Hydroxybenzoate octaprenyltransferase, EC 2.5.1.39
   4-Hydroxybenzoate + All-trans-Octaprenyl diphosphate -> 3-Octaprenyl-4-hydroxybenzoate + Diphosphate  (cytosol)
   Genes: WP_070118263.1

19. Octaprenyl-hydroxybenzoate decarboxylase, EC 4.1.1.98
   3-Octaprenyl-4-hydroxybenzoate + H+ -> 2-Octaprenylphenol + CO2  (cytosol)
   Genes: WP_070116448.1 or WP_070116540.1 or (WP_070116448.1 and WP_070116540.1)

20. 2-Octaprenylphenol hydroxylase
   2-Octaprenylphenol + 0.5 O2 -> 2-Octaprenyl-6-hydroxyphenol  (cytosol)
   Genes: WP_070116479.1

21. Undecaprenyl diphosphate synthase, EC 2.5.1, 2.5.1.31, 2.5.1.
   Farnesyl diphosphate + 8 Isopentenyl diphosphate -> 8 Diphosphate + Undecaprenyl diphosphate  (cytosol)
   Genes: WP_070115414.1

22. 1-hydroxy-2-methyl-2-(E)-butenyl 4-diphosphate reductase (ipdp), EC 1.17.1.2
   H+ + 1-hydroxy-2-methyl-2-(E)-butenyl 4-diphosphate + NADH -> H2O + Isopentenyl diphosphate + NAD+  (cytosol)
   Genes: WP_070115624.1 or WP_070115916.1

23. Pyridoxine 5'-phosphate synthase
   1-deoxy-D-xylulose 5-phosphate + NAD+ + O-Phospho-4-hydroxy-L-threonine -> CO2 + H+ + 2 H2O + NADH + Pyridoxine 5'-phosphate + Phosphate  (cytosol)
   Genes: WP_070116455.1 and WP_070117816.1

24. Pyridoxine 5'-phosphate oxidase, EC 1.4.3.5
   O2 + Pyridoxine 5'-phosphate -> Hydrogen peroxide + Pyridoxal 5'-phosphate  (cytosol)
   Genes: WP_070116450.1

25. D-alanine transaminase
   D-Alanine + Pyridoxal 5'-phosphate -> Pyridoxamine 5'-phosphate + Pyruvate  (cytosol)
   Genes: WP_070116202.1 or WP_070116293.1 or (WP_070116202.1 and WP_070116293.1)

26. Hypothetical enyme, EC 3.1.3.74
   H2O + Pyridoxamine 5'-phosphate -> Phosphate + Pyridoxamine  (cytosol)

27. Pyridoxamine 5'-phosphate oxidase, EC 1.4.3.5
   H2O + O2 + Pyridoxamine 5'-phosphate -> Hydrogen peroxide + Ammonium + Pyridoxal 5'-phosphate  (cytosol)
   Genes: WP_070116450.1

28. Alanine transaminase
   L-Alanine + Pyridoxal 5'-phosphate -> Pyridoxamine 5'-phosphate + Pyruvate  (cytosol)
   Genes: WP_070116202.1 or WP_070116293.1 or (WP_070116202.1 and WP_070116293.1)

29. Pyridoxal 5-phosphate phosphatase, EC 3.1.3.74
   H2O + Pyridoxal 5'-phosphate -> Phosphate + Pyridoxal  (cytosol)
   Genes: WP_070115860.1

30. Pyridoxal kinase, EC 2.7.1.35
   ATP + Pyridoxal -> ADP + H+ + Pyridoxal 5'-phosphate  (cytosol)

31. Pyridoxine 5-phosphate phosphatase, EC 3.1.3.74
   H2O + Pyridoxine 5'-phosphate -> Phosphate + Pyridoxine  (cytosol)
   Genes: WP_070115860.1

32. Thiazole phosphate synthesis
   ATP + L-Cysteine + 1-deoxy-D-xylulose 5-phosphate + L-Tyrosine -> 4-Methyl-5-(2-phosphoethyl)-thiazole + L-Alanine + AMP + CO2 + H+ + H2O + Diphosphate + 4-Hydroxy-benzyl alcohol  (cytosol)
   Genes: WP_070116287.1 or WP_083264667.1

33. Thiamine-phosphate diphosphorylase, EC 2.5.1.3
   2-Methyl-4-amino-5-hydroxymethylpyrimidine diphosphate + 4-Methyl-5-(2-phosphoethyl)-thiazole + H+ -> Diphosphate + Thiamin monophosphate  (cytosol)
   Genes: WP_070118013.1

34. Thiamine-phosphate kinase, EC 2.7.4.16
   ATP + Thiamin monophosphate -> ADP + Thiamine diphosphate  (cytosol)
   Genes: WP_070116287.1 or WP_070116488.1

35. Thiamin pyrophosphatase, EC 3.6.1.15
   H2O + Thiamine diphosphate -> H+ + Phosphate + Thiamin monophosphate  (cytosol)
   Genes: WP_070115563.1

36. Thiazole phosphate synthesis
   ATP + Dehydroglycine + 1-deoxy-D-xylulose 5-phosphate + H+ + IscS with bound sulfur + NADPH -> 4-Methyl-5-(2-phosphoethyl)-thiazole + AMP + CO2 + 2 H2O + IscS sulfur acceptor protein + NADP+ + Diphosphate  (cytosol)

37. ISC Cysteine desulfuration
   L-Cysteine + IscS sulfur acceptor protein -> L-Alanine + IscS with bound sulfur  (cytosol)
   Genes: WP_070115839.1

38. MoaD sulfuration (nadh, assumed)
   IscS with bound sulfur + MoaD Protein with bound AMP + NADH -> AMP + IscS sulfur acceptor protein + MoaD Protein with thiocarboxylate + NAD+  (cytosol)
   Genes: WP_070115839.1 and WP_083264247.1

39. Molybdopterin synthase
   Cyclic pyranopterin monophosphate + Cu2+ + 2 MoaD Protein with thiocarboxylate -> 5 H+ + 2 MoaD Protein with carboxylate + Molybdopterin  (cytosol)
   Genes: WP_070115561.1 and WP_083264247.1

40. Molybdopterin synthase sulfurylase
   ATP + H+ + MoaD Protein with carboxylate -> MoaD Protein with bound AMP + Diphosphate  (cytosol)
   Genes: WP_070116259.1

41. Molybdopterin adenylyltransferase, EC 2.7.7.75
   ATP + H+ + Molybdopterin -> Adenylated molybdopterin + Diphosphate  (cytosol)
   Genes: WP_070115638.1

42. Bis-molybdenum cofactor synthase
   Molybdenum cofactor + Adenylated molybdopterin -> AMP + Bis-molybdenum cofactor + Cu2+  (cytosol)
   Genes: WP_070119146.1

43. Bis-molybdopterin guanine dinucleotide synthase (single GDP)
   Bis-molybdenum cofactor + GTP + H+ -> Bis-molybdopterin mono-guanine dinucleotide + Diphosphate  (cytosol)
   Genes: WP_070115891.1

44. Bis-molybdopterin guanine dinucleotide synthase
   Bis-molybdopterin mono-guanine dinucleotide + GTP + H+ -> Bis-molybdopterin guanine dinucleotide + Diphosphate  (cytosol)
   Genes: WP_070115891.1

45. Molybdenum cofactor synthase
   2 H+ + Molybdate + Adenylated molybdopterin -> AMP + Cu2+ + H2O + Molybdenum cofactor  (cytosol)
   Genes: WP_070119146.1

46. S-adenosylmethione:2-demethylmenaquinone methyltransferase
   2-Demethylmenaquinone 8 + S-Adenosyl-L-methionine -> S-Adenosyl-L-homocysteine + H+ + Menaquinone 8  (cytosol)
   Genes: WP_070115547.1 or WP_070117849.1

47. L-aspartate oxidase
   L-Aspartate + Menaquinone 8 -> H+ + Iminoaspartate + Menaquinol 8  (cytosol)
   Genes: WP_070115597.1

48. Quinolinate synthase, EC 2.5.1.72
   Dihydroxyacetone phosphate + Iminoaspartate -> 2 H2O + Phosphate + Quinolinate  (cytosol)
   Genes: WP_070118770.1

49. Nicotinate-nucleotide diphosphorylase (carboxylating), EC 2.4.2.19
   2 H+ + 5-Phospho-alpha-D-ribose 1-diphosphate + Quinolinate -> CO2 + Nicotinate D-ribonucleotide + Diphosphate  (cytosol)
   Genes: WP_070119061.1

50. 4-amino-2-methyl-5-phosphomethylpyrimidine synthetase
   5-amino-1-(5-phospho-D-ribosyl)imidazole + H2O -> 4-Amino-2-methyl-5-phosphomethylpyrimidine + 2 Formate + 4 H+  (cytosol)
   Genes: WP_070116635.1

51. Phosphomethylpyrimidine kinase, EC 2.7.4.7
   4-Amino-2-methyl-5-phosphomethylpyrimidine + ATP -> 2-Methyl-4-amino-5-hydroxymethylpyrimidine diphosphate + ADP  (cytosol)
   Genes: WP_070118013.1 or WP_083264552.1

52. 2-Methyl-4-amino-5-hydroxymethylpyrimidine diphosphatase
   2-Methyl-4-amino-5-hydroxymethylpyrimidine diphosphate + H2O -> 4-Amino-2-methyl-5-phosphomethylpyrimidine + H+ + Phosphate  (cytosol)
   Genes: WP_070115563.1

53. 4-amino-2-methyl-5-phosphomethylpyrimidine synthetase
   5-amino-1-(5-phospho-D-ribosyl)imidazole + H2O + NAD+ -> 4-Amino-2-methyl-5-phosphomethylpyrimidine + 2 Formate + 3 H+ + NADH  (cytosol)
   Genes: WP_070116635.1

54. Aspartate 1-decarboxylase, EC 4.1.1.15
   L-Aspartate + H+ -> Beta-Alanine + CO2  (cytosol)
   Genes: WP_070118129.1

55. Pantothenate synthase, EC 6.3.2.1
   Beta-Alanine + ATP + (R)-Pantoate -> AMP + H+ + (R)-Pantothenate + Diphosphate  (cytosol)
   Genes: WP_070119133.1

56. Pantothenate kinase, EC 2.7.1.33
   ATP + (R)-Pantothenate -> D-4'-Phosphopantothenate + ADP + H+  (cytosol)

57. Phosphopantothenate-cysteine ligase, EC 6.3.2.5
   D-4'-Phosphopantothenate + CTP + L-Cysteine -> N-((R)-4-Phosphopantothenoyl)-L-cysteine + CMP + H+ + Diphosphate  (cytosol)
   Genes: WP_070118253.1

58. Phosphopantothenoylcysteine decarboxylase, EC 4.1.1.36
   N-((R)-4-Phosphopantothenoyl)-L-cysteine + H+ -> CO2 + Pantetheine 4'-phosphate  (cytosol)
   Genes: WP_070118253.1

59. Pantetheine-phosphate adenylyltransferase, EC 2.7.7.3
   ATP + H+ + Pantetheine 4'-phosphate -> Dephospho-CoA + Diphosphate  (cytosol)
   Genes: WP_070116922.1

60. Dephospho-CoA kinase, EC 2.7.1.24
   ATP + Dephospho-CoA -> ADP + CoA + H+  (cytosol)
   Genes: WP_070119067.1

61. L-aspartate oxidase
   L-Aspartate + Ubiquinone-8 -> H+ + Iminoaspartate + Ubiquinol-8  (cytosol)
   Genes: WP_070115597.1

62. L-aspartate oxidase, EC 1.5.99
   L-Aspartate + Fumarate -> H+ + Iminoaspartate + Succinate  (cytosol)
   Genes: WP_070115597.1

63. L-aspartate oxidase, EC 1.4.3.16
   L-Aspartate + O2 -> H+ + Hydrogen peroxide + Iminoaspartate  (cytosol)
   Genes: WP_070115597.1

64. Biotin synthase (ala-L producing)
   L-Cysteine + Dethiobiotin -> L-Alanine + Biotin + 2 H+  (cytosol)
   Genes: WP_083264533.1

65. Biotin synthase, EC 2.8.1.6
   Dethiobiotin + 2 Sulfur <-> Biotin + Hydrogen sulfide  (cytosol)

66. Biotin synthase, EC 2.8.1.6
   S-Adenosyl-L-methionine + Dethiobiotin + Sulfur -> Biotin + 5'-Deoxyadenosine + H+ + L-Methionine  (cytosol)
   Genes: WP_083264533.1

67. 5'-deoxyadenosine nuclosidase
   5'-Deoxyadenosine + H2O -> 5'-deoxyribose + Adenine  (cytosol)

68. Cobinamide adenyltransferase, EC 2.5.1.17
   ATP + Cobinamide + H+ <-> Adenosyl cobinamide + Inorganic triphosphate  (cytosol)
   Genes: WP_070116283.1

69. Cob(I)alamin adenosyltransferase, EC 2.5.1.17
   ATP + Cob(I)alamin + H+ <-> Adenosylcobalamin + Inorganic triphosphate  (cytosol)
   Genes: WP_070116283.1

70. Cobinamide adenyltransferase
   ATP + Cobinamide + H2O -> Adenosyl cobinamide + Phosphate + Diphosphate  (cytosol)
   Genes: WP_070116283.1

71. Cob(I)alamin adenosyltransferase, EC 2.5.1.17
   ATP + Cob(I)alamin + H2O -> Adenosylcobalamin + Phosphate + Diphosphate  (cytosol)
   Genes: WP_070116283.1

72. Chorismate pyruvate lyase, EC 4.1.3.40
   Chorismate -> 4-Hydroxybenzoate + Pyruvate  (cytosol)
   Genes: WP_083264659.1

73. Cyclic pyranopterin monophosphate synthase, EC 4.1.99.18
   GTP + H2O -> Cyclic pyranopterin monophosphate + Diphosphate  (cytosol)
   Genes: WP_070115562.1 and WP_070117829.1

74. 3,4-Dihydroxy-2-butanone-4-phosphate synthase, EC 4.1.99.12
   D-Ribulose 5-phosphate -> 3,4-dihydroxy-2-butanone 4-phosphate + Formate + H+  (cytosol)
   Genes: WP_070116289.1 or WP_070118827.1

75. Riboflavin synthase, EC 2.5.1.78
   4-(1-D-Ribitylamino)-5-aminouracil + 3,4-dihydroxy-2-butanone 4-phosphate -> 6,7-Dimethyl-8-(1-D-ribityl)lumazine + 2 H2O + Phosphate  (cytosol)
   Genes: WP_070116288.1

76. Riboflavin synthase, EC 2.5.1.9
   2 6,7-Dimethyl-8-(1-D-ribityl)lumazine -> 4-(1-D-Ribitylamino)-5-aminouracil + Riboflavin  (cytosol)
   Genes: WP_070116290.1

77. Riboflavin kinase, EC 2.7.1.26
   ATP + Riboflavin -> ADP + FMN + H+  (cytosol)
   Genes: WP_070115917.1

78. FMN adenylyltransferase, EC 2.7.7.2
   ATP + FMN + H+ -> FAD + Diphosphate  (cytosol)
   Genes: WP_070115917.1

79. FMN reductase, EC 1.5.1.42
   FMN + H+ + NADH -> Reduced FMN + NAD+  (cytosol)
   Genes: WP_070116330.1

80. 2 3 dihydroxybenzoylserine hydrolase
   2,3-dihydroxybenzoylserine + H2O -> 2,3-Dihydroxybenzoate + H+ + L-Serine  (cytosol)

81. 2,3-dihydroxybenzoate adenylate synthase, EC 2.7.7.58
   2,3-Dihydroxybenzoate + ATP + H+ -> (2,3-Dihydroxybenzoyl)adenylate + Diphosphate  (cytosol)

82. Enterochelin synthase
   3 (2,3-Dihydroxybenzoyl)adenylate + 3 L-seryl-AMP -> 6 AMP + Enterochelin + 9 H+  (cytosol)
   Genes: WP_083264315.1

83. (L-seryl)adenylate synthase
   ATP + H+ + L-Serine <-> Diphosphate + L-seryl-AMP  (cytosol)
   Genes: WP_070115951.1

84. Erythrose 4-phosphate dehydrogenase, EC 1.2.1.72
   D-Erythrose 4-phosphate + H2O + NAD+ <-> 4-Phospho-D-erythronate + 2 H+ + NADH  (cytosol)
   Genes: WP_070117030.1 or WP_070117364.1

85. Erythronate 4-phosphate (4per) dehydrogenase, EC 1.1.1.290
   4-Phospho-D-erythronate + NAD+ <-> H+ + NADH + 2-Oxo-3-hydroxy-4-phosphobutanoate  (cytosol)
   Genes: WP_083264228.1

86. O-Phospho-4-hydroxy-L-threonine:2-oxoglutarate aminotransferase, EC 2.6.1.52
   L-Glutamate + 2-Oxo-3-hydroxy-4-phosphobutanoate <-> 2-Oxoglutarate + O-Phospho-4-hydroxy-L-threonine  (cytosol)
   Genes: WP_070119004.1

87. 4-Hydroxy-L-threonine synthase, EC 4.2.3.1
   H2O + O-Phospho-4-hydroxy-L-threonine -> 4-Hydroxy-L-threonine + Phosphate  (cytosol)
   Genes: WP_070115807.1

88. 4-Hydroxy-L-threonine kinase, EC 2.7.1
   4-Hydroxy-L-threonine + ATP -> ADP + H+ + O-Phospho-4-hydroxy-L-threonine  (cytosol)

89. Gamma-glutamylcysteine synthetase, EC 6.3.2.2
   ATP + L-Cysteine + L-Glutamate -> ADP + Gamma-L-Glutamyl-L-cysteine + H+ + Phosphate  (cytosol)
   Genes: WP_083264408.1

90. Glutathione synthetase, EC 6.3.2.3
   ATP + Gamma-L-Glutamyl-L-cysteine + Glycine -> ADP + Reduced glutathione + H+ + Phosphate  (cytosol)
   Genes: WP_070116557.1

91. Formaldehyde glutathione ligase (spontaneous), EC 4.4.1.22
   Formaldehyde + Reduced glutathione <-> Hydroxymethylglutathione  (cytosol)
   Genes: none (spontaneous)

92. Formaldehyde dehydrogenase, EC 1.1.1, 1.1.1.284
   Hydroxymethylglutathione + NAD+ <-> S-Formylglutathione + H+ + NADH  (cytosol)
   Genes: WP_070118852.1

93. S-Formylglutathione hydralase, EC 3.1.2.12
   S-Formylglutathione + H2O -> Formate + Reduced glutathione + H+  (cytosol)
   Genes: WP_070118853.1 or WP_070119166.1

94. Glutathione oxidoreductase, EC 1.8.1.7
   Oxidized glutathione + H+ + NADPH <-> 2 Reduced glutathione + NADP+  (cytosol)
   Genes: WP_070118055.1

95. Glutathione hydralase (periplasmic), EC 3.4.19, 3.4.19.13
   Reduced glutathione + H2O -> Cys-Gly + L-Glutamate  (periplasm)
   Genes: WP_070115522.1

96. GTP cyclohydrolase I, EC 3.5.4.16
   GTP + H2O -> 2-Amino-4-hydroxy-6-(erythro-1,2,3-trihydroxypropyl)dihydropteridine triphosphate + Formate + H+  (cytosol)
   Genes: WP_070118722.1

97. Dihydroneopterin triphosphate pyrophosphatase, EC 3.6.1.67
   2-Amino-4-hydroxy-6-(erythro-1,2,3-trihydroxypropyl)dihydropteridine triphosphate + H2O -> Dihydroneopterin monophosphate + H+ + Diphosphate  (cytosol)
   Genes: WP_070116430.1 or WP_070117492.1 or WP_083264704.1

98. Dihydroneopterin monophosphate dephosphorylase, EC 3.6.1.-
   Dihydroneopterin monophosphate + H2O -> Dihydroneopterin + Phosphate  (cytosol)
   Genes: WP_070115824.1 or WP_070116430.1 or WP_070117492.1 or WP_070118003.1

99. Dihydroneopterin aldolase reversible, EC 4.1.2.25
   Dihydroneopterin <-> 6-hydroxymethyl dihydropterin + Glycolaldehyde  (cytosol)
   Genes: WP_070117809.1

100. 6-hydroxymethyl-dihydropterin pyrophosphokinase, EC 2.7.6.3
   6-hydroxymethyl dihydropterin + ATP -> 6-hydroxymethyl-dihydropterin pyrophosphate + AMP + H+  (cytosol)
   Genes: WP_070117810.1 or WP_083264531.1

101. GTP cyclohydrolase II (25drapp), EC 3.5.4.25
   GTP + 3 H2O -> 2,5-Diamino-6-(ribosylamino)-4-(3H)-pyrimidinone 5'-phosphate + Formate + 2 H+ + Diphosphate  (cytosol)
   Genes: WP_070116285.1 or WP_070118827.1

102. Diaminohydroxyphosphoribosylaminopryrimidine deaminase (25drapp), EC 3.5.4.26
   2,5-Diamino-6-(ribosylamino)-4-(3H)-pyrimidinone 5'-phosphate + H+ + H2O -> 5-Amino-6-(5'-phosphoribosylamino)uracil + Ammonium  (cytosol)
   Genes: WP_070116291.1 or WP_070118826.1

103. 5-amino-6-(5-phosphoribosylamino)uracil reductase, EC 1.1.1.193
   5-Amino-6-(5'-phosphoribosylamino)uracil + H+ + NADPH -> 5-Amino-6-(5'-phosphoribitylamino)uracil + NADP+  (cytosol)
   Genes: WP_070116291.1 or WP_070118826.1

104. Pyrimidine phosphatase, EC 3.1.3.-
   5-Amino-6-(5'-phosphoribitylamino)uracil + H2O -> 4-(1-D-Ribitylamino)-5-aminouracil + Phosphate  (cytosol)

105. GTP diphosphokinase, EC 2.7.6.5
   ATP + GTP -> AMP + Guanosine 3'-diphosphate 5'-triphosphate + H+  (cytosol)
   Genes: WP_070115588.1

106. Guanosine-5'-triphosphate,3'-diphosphate diphosphatase, EC 3.6.1.40
   Guanosine 3'-diphosphate 5'-triphosphate + H2O -> H+ + Phosphate + Guanosine 3',5'-bis(diphosphate)  (cytosol)
   Genes: WP_070118896.1

107. Guanosine-3',5'-bis(diphosphate) 3'-diphosphatase, EC 3.1.7.2
   H2O + Guanosine 3',5'-bis(diphosphate) -> GDP + Diphosphate  (cytosol)
   Genes: WP_083264467.1

108. Hydroxymethylpyrimidine kinase (ATP), EC 2.7.1.49
   4-Amino-5-hydroxymethyl-2-methylpyrimidine + ATP -> 4-Amino-2-methyl-5-phosphomethylpyrimidine + ADP + H+  (cytosol)
   Genes: WP_070118013.1 or WP_083264552.1

109. Lipoyl(octanoyl) transferase
   H+ + Octanoyl-ACP (n-C8:0ACP) -> Acyl carrier protein + Octanoate (protein bound)  (cytosol)
   Genes: WP_070118993.1

110. Lipoate synthase
   [4Fe-4S] iron-sulfur cluster + 2 S-Adenosyl-L-methionine + H+ + NAD+ + Octanoate (protein bound) -> [2Fe-2S] iron-sulfur cluster + 2 5'-Deoxyadenosine + 2 Fe2+ + Lipoate (protein bound) + 2 L-Methionine + NADH  (cytosol)
   Genes: WP_070117823.1

111. Biotin synthase
   [2Fe-2S] iron-sulfur cluster + S-Adenosyl-L-methionine + Dethiobiotin -> [2Fe-1S] desulfurated iron-sulfur cluster + Biotin + 5'-Deoxyadenosine + H+ + L-Methionine  (cytosol)
   Genes: WP_083264533.1

112. SUF [2Fe-2S] regeneration
   [2Fe-1S] desulfurated iron-sulfur cluster + ATP + H2O + SufBCD scaffold complex + SufSE with bound sulfur -> ADP + 5 H+ + Phosphate + SufBCD with bound [2Fe-2S] cluster + SufSE sulfur acceptor complex  (cytosol)
   Genes: (WP_070115790.1 and WP_070115793.1 and WP_070115794.1 and WP_070118106.1 and WP_083264286.1) or (WP_070115790.1 and WP_070115793.1 and WP_070115794.1 and WP_083264286.1 and WP_083264679.1)

113. SUF [2Fe-2S] Synthesis II
   ATP + FADH2 + 2 Fe2+ + H2O + SufBCD with bound [2Fe-2S] cluster + 2 SufSE with bound sulfur -> ADP + FAD + 7 H+ + Phosphate + SufBCD with two bound [2Fe-2S] clusters + 2 SufSE sulfur acceptor complex  (cytosol)

114. SUF [4Fe-4S] Reduction
   FADH2 + 2 H+ + SufBCD with two bound [2Fe-2S] clusters -> FAD + SufBCD with bound [4Fe-4S] cluster  (cytosol)
   Genes: WP_070115793.1 and WP_070115794.1 and WP_083264286.1

115. SUF [4Fe-4S] Transfer
   4 H+ + SufBCD with bound [4Fe-4S] cluster -> [4Fe-4S] iron-sulfur cluster + SufBCD scaffold complex  (cytosol)
   Genes: WP_070115792.1 and WP_070115793.1 and WP_070115794.1 and WP_083264286.1

116. SUF Cysteine desulfuration
   L-Cysteine + SufSE sulfur acceptor complex -> L-Alanine + SufSE with bound sulfur  (cytosol)
   Genes: (WP_070115790.1 and WP_070118103.1) or (WP_070115790.1 and WP_070118106.1) or (WP_070115790.1 and WP_083264679.1)

117. SUF [2Fe-2S] Transfer
   4 H+ + SufBCD with bound [2Fe-2S] cluster -> [2Fe-2S] iron-sulfur cluster + SufBCD scaffold complex  (cytosol)
   Genes: WP_070115792.1 and WP_070115793.1 and WP_070115794.1 and WP_083264286.1

118. Ferrochelatase, EC 4.99.1.1
   Fe2+ + Protoporphyrin -> 2 H+ + Protoheme  (cytosol)
   Genes: WP_070116637.1

119. Sirohydrochlorin ferrochelatase, EC 4.99.1.4
   Fe2+ + Sirohydrochlorin -> 3 H+ + Siroheme  (cytosol)
   Genes: WP_070115550.1 or WP_070115892.1

120. 3-methyl-2-oxobutanoate hydroxymethyltransferase, EC 2.1.2.11
   3-Methyl-2-oxobutanoate + H2O + 5,10-Methylenetetrahydrofolate -> 2-Dehydropantoate + 5,6,7,8-Tetrahydrofolate  (cytosol)
   Genes: WP_070119132.1

121. 2-dehydropantoate 2-reductase, EC 1.1.1.169
   2-Dehydropantoate + H+ + NADPH -> NADP+ + (R)-Pantoate  (cytosol)
   Genes: WP_070118955.1 or WP_070119053.1

122. NAD diphosphatase, EC 3.6.1.9
   H2O + NAD+ -> AMP + 2 H+ + NMN  (cytosol)
   Genes: WP_070115364.1 or WP_070115467.1

123. Nicotinamide-nucleotide adenylyltransferase, EC 2.7.7.18
   ATP + H+ + NMN -> NAD+ + Diphosphate  (cytosol)
   Genes: WP_070115824.1 or WP_070118999.1

124. NAD kinase, EC 2.7.1.23
   ATP + NAD+ -> ADP + H+ + NADP+  (cytosol)
   Genes: WP_070118753.1

125. NAD nucleosidase, EC 3.5.1.-
   H2O + NAD+ -> ADPribose + H+ + Nicotinamide  (cytosol)

126. Nicotinamidase, EC 3.5.1.19
   H2O + Nicotinamide -> Nicotinate + Ammonium  (cytosol)
   Genes: WP_070115785.1

127. NAD synthase (nh3), EC 6.3.1.5
   ATP + Deamino-NAD+ + Ammonium -> AMP + H+ + NAD+ + Diphosphate  (cytosol)
   Genes: WP_070119211.1

128. Nmn hydrolysis, EC 3.1.3.5
   H2O + NMN -> Phosphate + N Ribosylnicotinamide C11H15N2O5  (extracellular space)
   Genes: WP_070118756.1

129. Naphthoate synthase, EC 4.1.3.36
   O-Succinylbenzoyl-CoA -> CoA + 1,4-Dihydroxy-2-naphthoate  (cytosol)
   Genes: WP_070115535.1

130. Ribosylnicotinamide kinase, EC 2.7.1.22
   ATP + N Ribosylnicotinamide C11H15N2O5 -> ADP + H+ + NMN  (cytosol)
   Genes: WP_070117072.1

131. Tyrosine lyase, EC 4.1.99.19
   S-Adenosyl-L-methionine + NADPH + L-Tyrosine -> P-Cresol + 5'-Deoxyadenosine + Dehydroglycine + H+ + L-Methionine + NADP+  (cytosol)
   Genes: WP_070116961.1

132. Coproporphyrinogen oxidase (O2 required), EC 1.3.3.3
   Coproporphyrinogen III + 2 H+ + O2 -> 2 CO2 + 2 H2O + Protoporphyrinogen IX  (cytosol)
   Genes: WP_083264475.1

133. Protoporphyrinogen oxidase (aerobic), EC 1.3.3.4
   1.5 O2 + Protoporphyrinogen IX -> 3 H2O + Protoporphyrin  (cytosol)
   Genes: WP_070118014.1 or WP_070118172.1 or WP_083264274.1

134. Oxygen Independent coproporphyrinogen-III oxidase, EC 1.3.99.22
   2 S-Adenosyl-L-methionine + Coproporphyrinogen III -> 2 CO2 + 2 5'-Deoxyadenosine + 2 L-Methionine + Protoporphyrinogen IX  (cytosol)
   Genes: WP_070118289.1

135. Glutamate-1-semialdehyde aminotransferase, EC 5.4.3.8
   L-Glutamate 1-semialdehyde <-> 5-Amino-4-oxopentanoate  (cytosol)
   Genes: WP_070118012.1

136. Porphobilinogen synthase, EC 4.2.1.24
   2 5-Amino-4-oxopentanoate -> H+ + 2 H2O + Porphobilinogen  (cytosol)
   Genes: WP_070116537.1

137. Hydroxymethylbilane synthase, EC 4.3.1.8
   H2O + 4 Porphobilinogen -> Hydroxymethylbilane + 4 Ammonium  (cytosol)
   Genes: WP_070116544.1

138. Uroporphyrinogen-III synthase, EC 4.2.1.75
   Hydroxymethylbilane -> H2O + Uroporphyrinogen III  (cytosol)
   Genes: WP_070116543.1

139. Uroporphyrinogen methyltransferase, EC 2.1.1.107
   2 S-Adenosyl-L-methionine + Uroporphyrinogen III -> 2 S-Adenosyl-L-homocysteine + Dihydrosirohydrochlorin + H+  (cytosol)
   Genes: WP_070115550.1 or WP_070115892.1 or WP_070116542.1

140. Sirohydrochlorin dehydrogenase (NAD), EC 1.3.1.76
   Dihydrosirohydrochlorin + NAD+ -> H+ + NADH + Sirohydrochlorin  (cytosol)
   Genes: WP_070115550.1 or WP_070115892.1

141. Uroporphyrinogen decarboxylase (uroporphyrinogen III), EC 4.1.1.37
   4 H+ + Uroporphyrinogen III -> 4 CO2 + Coproporphyrinogen III  (cytosol)
   Genes: WP_070117861.1

142. Glutamyl-tRNA reductase, EC 1.2.1.70
   L-Glutamyl-tRNA(Glu) + H+ + NADPH -> L-Glutamate 1-semialdehyde + NADP+ + TRNA (Glu)  (cytosol)
   Genes: WP_070116261.1

143. Glutamyl-tRNA synthetase, EC 6.1.1.24
   ATP + L-Glutamate + TRNA (Glu) -> AMP + L-Glutamyl-tRNA(Glu) + Diphosphate  (cytosol)
   Genes: WP_070115491.1 or WP_070119128.1

Genes: WP_070115563.1, WP_070115807.1, WP_070115516.1, WP_083264237.1, WP_070116202.1, WP_070116293.1, WP_070117849.1, WP_070115547.1, WP_070116635.1, WP_070116291.1, WP_070118826.1, WP_070118129.1, WP_070115597.1, WP_070119146.1, WP_070115891.1, WP_083264533.1, WP_070116283.1, WP_070116264.1, WP_083264659.1, WP_070115562.1, WP_070117829.1, WP_083264475.1, WP_070118289.1, WP_070116289.1, WP_070118827.1, WP_070117507.1, WP_070118711.1, WP_070117809.1, WP_083264534.1, WP_083264588.1, WP_070115624.1, WP_070115916.1, WP_070115824.1, WP_070116430.1, WP_070117492.1, WP_070118003.1, WP_083264704.1, WP_070119067.1, WP_070118955.1, WP_070119053.1, WP_070115416.1, WP_070116282.1, WP_070117030.1, WP_070117364.1, WP_083264315.1, WP_070118852.1, WP_070116637.1, WP_070115917.1, WP_070116330.1, WP_070118012.1, WP_083264408.1, WP_070116261.1, WP_070115491.1, WP_070119128.1, WP_070118055.1, WP_070115522.1, WP_070116557.1, WP_070118722.1, WP_070116285.1, WP_070118896.1, WP_070115588.1, WP_070118263.1, WP_083264477.1, WP_070116544.1, WP_070118013.1, WP_083264552.1, WP_070117810.1, WP_083264531.1, WP_070115839.1, WP_070118993.1, WP_070117823.1, WP_070115836.1, WP_070118030.1, WP_070115429.1, WP_083264247.1, WP_070119132.1, WP_070115638.1, WP_070115561.1, WP_070116259.1, WP_070115364.1, WP_070115467.1, WP_070118753.1, WP_070119211.1, WP_070118999.1, WP_070118756.1, WP_070115785.1, WP_070119061.1, WP_070115535.1, WP_070118875.1, WP_070119004.1, WP_070116448.1, WP_070116540.1, WP_070116479.1, WP_070119133.1, WP_070116450.1, WP_070116455.1, WP_070117816.1, WP_070115860.1, WP_083264228.1, WP_070116537.1, WP_070118253.1, WP_083264467.1, WP_070118014.1, WP_070118172.1, WP_083264274.1, WP_070116922.1, WP_070118770.1, WP_070116288.1, WP_070116290.1, WP_070117072.1, WP_070115790.1, WP_070115793.1, WP_070115794.1, WP_070118106.1, WP_083264286.1, WP_083264679.1, WP_070115792.1, WP_070118103.1, WP_070115951.1, WP_070118853.1, WP_070119166.1, WP_070115550.1, WP_070115892.1, WP_070116287.1, WP_083264667.1, WP_070116488.1, WP_070116961.1, WP_070115414.1, WP_070116542.1, WP_070116543.1, WP_070117861.1

Subsystem: Cofactor and Prosthetic Group Biosynthesis